EMBL GEMs Nonomuraea coxensis DSM 45129: Transport, Outer Membrane Porin
Organism: Nonomuraea coxensis DSM 45129
95 reactions and 6 genes.
The model file names no subsystems; reactions are grouped by the subsystem or pathway that their identifiers have in BiGG, VMH, KEGG or MetaCyc, so a group may be only a fragment of its pathway.

- 2',3'-Cyclic AMP [extracellular space] ⇌ 2',3'-Cyclic AMP [periplasm]. 23cAMP transport via diffusion (extracellular to periplasm), no gene assigned.
- 2',3'-Cyclic CMP [extracellular space] ⇌ 2',3'-Cyclic CMP [periplasm]. 23cCMP transport via diffusion (extracellular to periplasm), no gene assigned.
- 2',3'-Cyclic GMP [extracellular space] ⇌ 2',3'-Cyclic GMP [periplasm]. 23cGMP transport via diffusion (extracellular to periplasm), no gene assigned.
- 2',3'-Cyclic UMP [extracellular space] ⇌ 2',3'-Cyclic UMP [periplasm]. 23cUMP transport via diffusion (extracellular to periplasm), no gene assigned.
- 3 Hydroxyphenylacetic acid [extracellular space] ⇌ 3 Hydroxyphenylacetic acid [periplasm]. 3 hydroxyphenylacetic acid transport via diffusion extracellular to periplasm, encoded by WP_020546453.1 or WP_084685426.1.
- N-Acetyl-D-glucosamine [extracellular space] ⇌ N-Acetyl-D-glucosamine [periplasm]. N-Acetyl-D-glucosamine transport via diffusion (extracellular to periplasm), no gene assigned.
- Acetate [extracellular space] ⇌ Acetate [periplasm]. Acetate transport via diffusion (extracellular to periplasm), encoded by WP_020543127.1 or WP_020544474.1.
- Adenine [extracellular space] ⇌ Adenine [periplasm]. Adenine transport via diffusion (extracellular to periplasm), no gene assigned.
- Agmatine [extracellular space] ⇌ Agmatine [periplasm]. Agmatine transport via diffusion (extracellular to periplasm), no gene assigned.
- 2-Oxoglutarate [extracellular space] ⇌ 2-Oxoglutarate [periplasm]. Alpha-ketoglutarate transport via diffusion (extracellular to periplasm), no gene assigned.
- AMP [extracellular space] ⇌ AMP [periplasm]. AMP transport via diffusion (extracellular to periplasm), no gene assigned.
- N-Acetyl-D-glucosamine(anhydrous)N-Acetylmuramic acid [extracellular space] ⇌ N-Acetyl-D-glucosamine(anhydrous)N-Acetylmuramic acid [periplasm]. GlcNAc-anhMurNAc transport via diffusion (extracellular to periplasm), no gene assigned.
- L-Arginine [extracellular space] ⇌ L-Arginine [periplasm]. L-arginine transport via diffusion (extracellular to periplasm), no gene assigned.
- Arsenite [extracellular space] ⇌ Arsenite [periplasm]. Arsenite transport via diffusion (extracellular to periplasm), no gene assigned.
- L-Aspartate [extracellular space] ⇌ L-Aspartate [periplasm]. L-aspartate transport via diffusion (extracellular to periplasm), no gene assigned.
- Butanesulfonate [extracellular space] ⇌ Butanesulfonate [periplasm]. Butanesulfonate transport via diffusion (extracellular to periplasm), encoded by WP_020543127.1 or WP_020544474.1.
- Butyrate (n-C4:0) [extracellular space] ⇌ Butyrate (n-C4:0) [periplasm]. Butyrate transport via diffusion (extracellular to periplasm), encoded by WP_020543127.1 or WP_020544474.1.
- Calcium [extracellular space] ⇌ Calcium [periplasm]. Calcium (Ca+2) transport via diffusion (extracellular to periplasm) (EC 3.6.3.8), encoded by WP_020543127.1 or WP_020544474.1.
- Cadmium [extracellular space] ⇌ Cadmium [periplasm]. Cadmium (Cd+2) transport via diffusion (extracellular to periplasm), encoded by WP_020543127.1 or WP_020544474.1.
- Cellobiose [extracellular space] ⇌ Cellobiose [periplasm]. Cellobiose transport transport via diffusion extracellular to periplasm, encoded by WP_020546453.1 or WP_084685426.1.
- Cellobiose [periplasm] → Cellobiose [cytosol]. Cellobiose transport via permease, no gene assigned.
- Chloride [extracellular space] ⇌ Chloride [periplasm]. Chloride (Cl-1) transport via diffusion (extracellular to periplasm), encoded by WP_020543127.1 or WP_020544474.1.
- CMP [extracellular space] ⇌ CMP [periplasm]. CMP transport via diffusion (extracellular to periplasm), no gene assigned.
- CO2 [extracellular space] ⇌ CO2 [periplasm]. CO2 transport via diffusion (extracellular to periplasm), encoded by WP_020543127.1 or WP_020544474.1.
- Co2+ [extracellular space] ⇌ Co2+ [periplasm]. Cobalt (Co+2) transport via diffusion (extracellular to periplasm), encoded by WP_020543127.1 or WP_020544474.1.
- Cu2+ [extracellular space] ⇌ Cu2+ [periplasm]. Copper (Cu+2) transport via diffusion (extracellular to periplasm), encoded by WP_020543127.1 or WP_020544474.1.
- Cu+ [extracellular space] ⇌ Cu+ [periplasm]. Copper (Cu+1) transport via diffusion (extracellular to periplasm), encoded by WP_020543127.1 or WP_020544474.1.
- L-Cysteine [extracellular space] ⇌ L-Cysteine [periplasm]. L-cysteine transport via diffusion (extracellular to periplasm), no gene assigned.
- D-Alanine [extracellular space] ⇌ D-Alanine [periplasm]. D-Alanine transport via diffusion (extracellular to periplasm), no gene assigned.
- DAMP [extracellular space] ⇌ DAMP [periplasm]. DAMP transport via diffusion (extracellular to periplasm), no gene assigned.
- D Arabinose [extracellular space] ⇌ D Arabinose [periplasm]. D-arabinose transport via diffusion (extracellular to periplasm), encoded by WP_020546453.1 or WP_084685426.1.
- Decanoate (n-C10:0) [extracellular space] ⇌ Decanoate (n-C10:0) [periplasm]. Decanoate transport via diffusion (extracellular to periplasm), no gene assigned.
- DCMP [extracellular space] ⇌ DCMP [periplasm]. DCMP transport via diffusion (extracellular to periplasm), no gene assigned.
- DGMP [extracellular space] ⇌ DGMP [periplasm]. DGMP transport via diffusion (extracellular to periplasm), no gene assigned.
- Deoxyguanosine [extracellular space] ⇌ Deoxyguanosine [periplasm]. Deoxyguanosine transport via diffusion (extracellular to periplasm), no gene assigned.
- Deoxyribose [extracellular space] ⇌ Deoxyribose [periplasm]. Deoxyribose transport via diffusion extracellular to periplasm, encoded by WP_084685426.1.
- DTMP [extracellular space] ⇌ DTMP [periplasm]. DTMP transport via diffusion (extracellular to periplasm), no gene assigned.
- Ethanesulfonate [extracellular space] ⇌ Ethanesulfonate [periplasm]. Ethanesulfonate transport via diffusion (extracellular to periplasm), encoded by WP_020543127.1 or WP_020544474.1.
- Ethanol [extracellular space] ⇌ Ethanol [periplasm]. Ethanol transport via diffusion (extracellular to periplasm), encoded by WP_020543127.1 or WP_020544474.1.
- Fe2+ [extracellular space] ⇌ Fe2+ [periplasm]. Iron (II) transport via diffusion (extracellular to periplasm), encoded by WP_020543127.1 or WP_020544474.1.
- Fe3+ [extracellular space] ⇌ Fe3+ [periplasm]. Iron (III) transport via diffusion (extracellular to periplasm), encoded by WP_020543127.1 or WP_020544474.1.
- Formamide [extracellular space] ⇌ Formamide [periplasm]. Formamide transport via diffusion extracellular to periplasm, encoded by WP_084685426.1.
- Formate [extracellular space] ⇌ Formate [periplasm]. Formate transport via diffusion (extracellular to periplasm), encoded by WP_020543127.1 or WP_020544474.1.
- Sn-Glycero-3-phosphocholine [extracellular space] ⇌ Sn-Glycero-3-phosphocholine [periplasm]. Glycero-3-phosphocholine transport via diffusion (extracellular to periplasm), no gene assigned.
- D-Galacturonate [extracellular space] ⇌ D-Galacturonate [periplasm]. D-galacturonate transport via diffusion (extracellular to periplasm), encoded by WP_020543127.1 or WP_020544474.1.
- D-Glucuronate [extracellular space] ⇌ D-Glucuronate [periplasm]. D-glucuronat transport via diffusion (extracellular to periplasm), encoded by WP_020543127.1 or WP_020544474.1.
- Glycerol [extracellular space] ⇌ Glycerol [periplasm]. Glycerol transport via diffusion (extracellular to periplasm), encoded by WP_020543127.1 or WP_020544474.1.
- GMP [extracellular space] ⇌ GMP [periplasm]. GMP transport via diffusion (extracellular to periplasm), no gene assigned.
- H2O [extracellular space] ⇌ H2O [periplasm]. H2O transport via diffusion (extracellular to periplasm), encoded by WP_020543127.1 or WP_020543715.1 or WP_020544474.1 (can also be spontaneous).
- H2 [extracellular space] ⇌ H2 [periplasm]. Hydrogen transport via diffusion (extracellular to periplasm), encoded by WP_020543127.1 or WP_020544474.1.
- H+ [extracellular space] ⇌ H+ [periplasm]. Proton transport via diffusion (extracellular to periplasm), encoded by WP_020543127.1 or WP_020544474.1.
- Hypoxanthine [extracellular space] ⇌ Hypoxanthine [periplasm]. Hypoxanthine transport via diffusion (extracellular to periplasm), encoded by WP_020543127.1 or WP_020544474.1.
- L-Isoleucine [extracellular space] ⇌ L-Isoleucine [periplasm]. L-isoleucine transport via diffusion (extracellular to periplasm), encoded by WP_020543127.1 or WP_020544474.1.
- IMP [extracellular space] ⇌ IMP [periplasm]. IMP transport via diffusion (extracellular to periplasm), no gene assigned.
- Isethionic acid [extracellular space] ⇌ Isethionic acid [periplasm]. Isethionate transport via diffusion (extracellular to periplasm), encoded by WP_020543127.1 or WP_020544474.1.
- Potassium [extracellular space] ⇌ Potassium [periplasm]. Potassium transport via diffusion (extracellular to periplasm), encoded by WP_020543127.1 or WP_020544474.1.
- L-Leucine [extracellular space] ⇌ L-Leucine [periplasm]. L-leucine transport via diffusion (extracellular to periplasm), encoded by WP_020543127.1 or WP_020544474.1.
- L-Lysine [extracellular space] ⇌ L-Lysine [periplasm]. L-lysine transport via diffusion (extracellular to periplasm), encoded by WP_020543127.1 or WP_020544474.1.
- Methanol [extracellular space] ⇌ Methanol [periplasm]. Methanol transport via diffusion (extracellular to periplasm), encoded by WP_020543127.1 or WP_020544474.1.
- Magnesium [extracellular space] ⇌ Magnesium [periplasm]. Magnesium (Mg+2) transport via diffusion (extracellular to periplasm), encoded by WP_020543127.1 or WP_020544474.1.
- Mn2+ [extracellular space] ⇌ Mn2+ [periplasm]. Manganese (Mn+2) transport via diffusion (extracellular to periplasm), encoded by WP_020543127.1 or WP_020544474.1.
- Molybdate [extracellular space] ⇌ Molybdate [periplasm]. Molybdate transport via diffusion (extracellular to periplasm), encoded by WP_020543127.1 or WP_020544474.1.
- Methanesulfonate [extracellular space] ⇌ Methanesulfonate [periplasm]. Methanesulfonate transport via diffusion (extracellular to periplasm), encoded by WP_020543127.1 or WP_020544474.1.
- Sodium [extracellular space] ⇌ Sodium [periplasm]. Sodium transport via diffusion (extracellular to periplasm), encoded by WP_020543127.1 or WP_020544474.1.
- Ammonium [extracellular space] ⇌ Ammonium [periplasm]. Ammonia transport via diffusion (extracellular to periplasm), encoded by WP_020543127.1 or WP_020544474.1 (can also be spontaneous).
- Nickel [extracellular space] ⇌ Nickel [periplasm]. Nickel transport via diffusion (extracellular to periplasm), encoded by WP_020543127.1 or WP_020544474.1.
- Nitrite [extracellular space] ⇌ Nitrite [periplasm]. Nitrite transport via diffusion (extracellular to periplasm), encoded by WP_020543127.1 or WP_020544474.1.
- Nitrate [extracellular space] ⇌ Nitrate [periplasm]. Nitrate transport via diffusion (extracellular to periplasm), encoded by WP_020543127.1 or WP_020544474.1.
- Oxaloacetate [extracellular space] ⇌ Oxaloacetate [periplasm]. Oxaloacetate transport via diffusion extracellular to periplasm (EC 5.3.2.2), encoded by WP_084685426.1.
- Octanoate (n-C8:0) [extracellular space] ⇌ Octanoate (n-C8:0) [periplasm]. Octanoate transport via diffusion (extracellular to periplasm), no gene assigned.
- Phosphate [extracellular space] ⇌ Phosphate [periplasm]. Phosphate transport via diffusion (extracellular to periplasm), encoded by WP_020543127.1 or WP_020544474.1.
- Propionate (n-C3:0) [extracellular space] ⇌ Propionate (n-C3:0) [periplasm]. Propionate transport via diffusion, encoded by WP_020543127.1 or WP_020544474.1.
- L-Prolinylglycine [extracellular space] ⇌ L-Prolinylglycine [periplasm]. L-Prolinylglycine transport via diffusion (extracellular to periplasm), no gene assigned.
- Putrescine [extracellular space] ⇌ Putrescine [periplasm]. Putrescine transport via diffusion (extracellular to periplasm), no gene assigned.
- Pyruvate [extracellular space] ⇌ Pyruvate [periplasm]. Pyruvate transport via diffusion (extracellular to periplasm), encoded by WP_020543127.1 or WP_020544474.1.
- Raffinose [extracellular space] ⇌ Raffinose [periplasm]. Raffinose transport transport via diffusion extracellular to periplasm, encoded by WP_020546453.1 or WP_084685426.1.
- D-Ribose [extracellular space] ⇌ D-Ribose [periplasm]. Ribose transport via diffusion (extracellular to periplasm), no gene assigned.
- Salicin [extracellular space] ⇌ Salicin [periplasm]. Salicin transport transport via diffusion extracellular to periplasm, encoded by WP_020546453.1 or WP_084685426.1.
- L-Serine [extracellular space] ⇌ L-Serine [periplasm]. L-serine transport via diffusion (extracellular to periplasm), no gene assigned.
- Shikimate [extracellular space] ⇌ Shikimate [periplasm]. Shikimate transport via diffusion (extracellular to periplasm), no gene assigned.
- Sulfate [extracellular space] ⇌ Sulfate [periplasm]. Sulfate transport via diffusion (extracellular to periplasm), encoded by WP_020543127.1 or WP_020544474.1.
- Sulfoacetate [extracellular space] ⇌ Sulfoacetate [periplasm]. Sulfoaceate transport via diffusion (extracellular to periplasm), encoded by WP_020543127.1 or WP_020544474.1.
- D-tartrate [extracellular space] ⇌ D-tartrate [periplasm]. D-tartrate transport via diffusion (extracellular to periplasm), no gene assigned.
- Taurine [extracellular space] ⇌ Taurine [periplasm]. Taurine transport via diffusion (extracellular to periplasm), encoded by WP_020543127.1 or WP_020544474.1.
- Tetrathionate [extracellular space] ⇌ Tetrathionate [periplasm]. Tetrathionate transport via diffusion extracellular to periplasm, encoded by WP_084685426.1.
- Thymidine [extracellular space] ⇌ Thymidine [periplasm]. Thymidine transport via diffusion (extracellular to periplasm), no gene assigned.
- Thiosulfate [extracellular space] ⇌ Thiosulfate [periplasm]. Thiosulfate transport via diffusion (extracellular to periplasm), encoded by WP_020543127.1 or WP_020544474.1.
- UMP [extracellular space] ⇌ UMP [periplasm]. UMP transport via diffusion (extracellular to periplasm), no gene assigned.
- Uracil [extracellular space] ⇌ Uracil [periplasm]. Uracil transport via diffusion (extracellular to periplasm), no gene assigned.
- Urea [extracellular space] ⇌ Urea [periplasm]. Urea transport via diffusion (extracellular to periplasm), encoded by WP_020547881.1.
- L-Valine [extracellular space] ⇌ L-Valine [periplasm]. L-valine transport via diffusion (extracellular to periplasm), encoded by WP_020543127.1 or WP_020544474.1.
- Xanthosine 5'-phosphate [extracellular space] ⇌ Xanthosine 5'-phosphate [periplasm]. XMP transport via diffusion (extracellular to periplasm), no gene assigned.
- Xanthosine [extracellular space] ⇌ Xanthosine [periplasm]. Xanthosine transport via diffusion (extracellular to periplasm), no gene assigned.
- D-Xylose [extracellular space] ⇌ D-Xylose [periplasm]. D-xylose transport via diffusion (extracellular to periplasm), no gene assigned.
- Zinc [extracellular space] ⇌ Zinc [periplasm]. Zinc (Zn+2) transport via diffusion (extracellular to periplasm), encoded by WP_020543127.1 or WP_020544474.1.

Genes: WP_020546453.1, WP_084685426.1, WP_020543127.1, WP_020544474.1, WP_020543715.1, WP_020547881.1